Dimethylallyl diphosphate biosynthesis in Rhodococcus coprophilus

Class: Isoprenoid biosynthesis. Proteins placed by automatic annotation (unreviewed entries).

Sub-pathway: dimethylallyl diphosphate from (2E)-4-hydroxy-3-methylbutenyl diphosphate
Step 1 of 1: 4-hydroxy-3-methylbut-2-enyl diphosphate reductase (EC 1.17.7.4). Genes: lytB (NCTC10994_01554, A0A2X4UC06)
  dimethylallyl diphosphate + 2 oxidized [2Fe-2S]-[ferredoxin] + H2O = (2E)-4-hydroxy-3-methylbut-2-enyl diphosphate + 2 reduced [2Fe-2S]-[ferredoxin] + 2 H(+) [RHEA:24825]
  isopentenyl diphosphate + 2 oxidized [2Fe-2S]-[ferredoxin] + H2O = (2E)-4-hydroxy-3-methylbut-2-enyl diphosphate + 2 reduced [2Fe-2S]-[ferredoxin] + 2 H(+) [RHEA:24488]

Sub-pathway: dimethylallyl diphosphate from isopentenyl diphosphate
Step 1 of 1: isopentenyl-diphosphate Delta-isomerase (EC 5.3.3.2). Genes: idi (NCTC10994_02755, A0A2X4U5Y8)
  isopentenyl diphosphate = dimethylallyl diphosphate [RHEA:23284]
